Nucleotide metabolism > purines > catabolism > ureidoglycolate amidohydrolase
Citrus clementina, MapMan bin assignment (PLAZA 5.0)

Identifier: 6.1.5.10
Parent bin: Nucleotide metabolism > purines > catabolism

Genes assigned to this bin (3):
- LOC18032165 (ureidoglycolate hydrolase)
- LOC18031184 (ureidoglycolate hydrolase)
- LOC18032479 (ureidoglycolate hydrolase)
